Organism: Trichoderma simmonsii. Proteins placed by automatic annotation (unreviewed entries).

Other members. Genes: H0G86_001183 (A0A8G0L131), H0G86_001407 (A0A8G0L670), H0G86_004025 (A0A8G0L6S2), H0G86_004499 (A0A8G0L7P0), H0G86_004683 (A0A8G0L878), H0G86_007574 (A0A8G0LDR3), H0G86_007650 (A0A8G0LGW1), H0G86_009804 (A0A8G0LI94), H0G86_007748 (A0A8G0LIL6), H0G86_010062 (A0A8G0LLR6), H0G86_009705 (A0A8G0LME0), H0G86_010940 (A0A8G0LQI8), H0G86_001543 (A0A8G0P9B0), H0G86_004285 (A0A8G0PBW8), H0G86_004242 (A0A8G0PDZ0), H0G86_010125 (A0A8G0PJR6), H0G86_011216 (A0A8G0PPQ6)

Pathway: glycosylphosphatidylinositol-anchor biosynthesis (glycolipid biosynthesis) in Trichoderma simmonsii.
